PpGpp biosynthesis in Schaalia georgiae F0490

Class: Purine metabolism. Proteins placed by automatic annotation (unreviewed entries).

Sub-pathway: ppGpp from GTP
Step 1 of 2: GTP diphosphokinase (EC 2.7.6.5). Genes: relA (HMPREF1317_0924, J0XGA9)
  GTP + ATP = guanosine 3'-diphosphate 5'-triphosphate + AMP [RHEA:22088]
